Organism: Aliidiomarina taiwanensis. Proteins placed by automatic annotation (unreviewed entries).

Sub-pathway: L-kynurenine from L-tryptophan
Step 1 of 2: tryptophan 2,3-dioxygenase (EC 1.13.11.11). Genes: kynA (CWE15_07625, A0A432X219)
  L-tryptophan + O2 = N-formyl-L-kynurenine [RHEA:24536]

Pathway: L-tryptophan degradation via kynurenine pathway (amino-acid degradation) in Aliidiomarina taiwanensis.
